# RNA processing > organelle machinery > post-transcriptional gene expression regulation > plastidial mRNA chaperone (RLSB/BSF)

Organism: Punica granatum
Source: MapMan bin assignment (PLAZA 5.0)

Genes assigned to this bin (1):
- PGR102G1394

Identifier: 16.11.5.1
Parent bin: RNA processing > organelle machinery > post-transcriptional gene expression regulation
